Pathway: Vancomycin resistance - Ammonicoccus fulvus
KEGG pathway afuv01502
Organism: Ammonicoccus fulvus (Prokaryotes > Bacteria > Actinomycetota > Ammonicoccus)
The steps and any description are KEGG's general ones. This genome's genes are matched to them by orthology.
Class: Human Diseases > Drug resistance: antimicrobial

## Genes
  AADG42_11885: D-alanine--D-alanine ligase family protein [K01921; EC 6.3.2.4]
  alr (AADG42_16340): (GenBank) alanine racemase [K01775; EC 5.1.1.1]
  murF (AADG42_13660): (GenBank) UDP-N-acetylmuramoyl-tripeptide--D-alanyl-D-alanine ligase [K01929; EC 6.3.2.10]
  mraY (AADG42_13655): (GenBank) phospho-N-acetylmuramoyl-pentapeptide-transferase [K01000; EC 2.7.8.13]
  murG (AADG42_13640): (GenBank) undecaprenyldiphospho-muramoylpentapeptide beta-N-acetylglucosaminyltransferase [K02563; EC 2.4.1.227]
